Lipid IV(A) biosynthesis in Neiella litorisoli

Class: Glycolipid biosynthesis. Proteins placed by automatic annotation (unreviewed entries).

Sub-pathway: lipid IV(A) from (3R)-3-hydroxytetradecanoyl-[acyl-carrier-protein] and UDP-N-acetyl-alpha-D-glucosamine
Step 1 of 6: acyl-[acyl-carrier-protein]--UDP-N-acetylglucosamine O-acyltransferase (EC 2.3.1.129). Genes: lpxA (IC617_07885, A0A8J6UPS3)
  a (3R)-hydroxyacyl-[ACP] + UDP-N-acetyl-alpha-D-glucosamine = a UDP-3-O-[(3R)-3-hydroxyacyl]-N-acetyl-alpha-D-glucosamine + holo-[ACP] [RHEA:67812]
Step 2 of 6: UDP-3-O-acyl-N-acetylglucosamine deacetylase (EC 3.5.1.108). Genes: lpxC (IC617_11040, A0A8J6QI87)
  a UDP-3-O-[(3R)-3-hydroxyacyl]-N-acetyl-alpha-D-glucosamine + H2O = a UDP-3-O-[(3R)-3-hydroxyacyl]-alpha-D-glucosamine + acetate [RHEA:67816]
Step 4 of 6: UDP-2,3-diacylglucosamine diphosphatase (EC 3.6.1.54). Genes: lpxH (IC617_12740, A0A8J6UQ47)
  UDP-2-N,3-O-bis[(3R)-3-hydroxytetradecanoyl]-alpha-D-glucosamine + H2O = 2-N,3-O-bis[(3R)-3-hydroxytetradecanoyl]-alpha-D-glucosaminyl 1-phosphate + UMP + 2 H(+) [RHEA:25213]
Step 6 of 6: tetraacyldisaccharide 4'-kinase (EC 2.7.1.130). Genes: lpxK (IC617_09420, A0A8J6QGT6)
  a lipid A disaccharide + ATP = a lipid IVA + ADP + H(+) [RHEA:67840]
